# DNA damage response > nucleotide excision repair (NER) > damage recognition > regulatory CUL4-based E3 ubiquitin ligase modules > substrate adaptor component *(CSA1/2)

Organism: Solanum tuberosum
Source: MapMan bin assignment (Mercator4 v7, UniTato)

Genes assigned to this bin (1):
- Soltu.DM.12G006220

Identifier: 13.7.1.3.3
Parent bin: DNA damage response > nucleotide excision repair (NER) > damage recognition > regulatory CUL4-based E3 ubiquitin ligase modules
